# External stimuli response > light > UV-A/blue light > phototropin-mediated photoperception > regulator kinase (BLUS)

Organism: Setaria italica
Source: MapMan bin assignment (PLAZA 5.0)

Genes assigned to this bin (1):
- Seita.3G312800

Identifier: 26.1.2.2.2
Parent bin: External stimuli response > light > UV-A/blue light > phototropin-mediated photoperception
